A KEGG organism pathway
Organism: Thermogutta terrifontis (Prokaryotes > Bacteria > Planctomycetota > Thermogutta)
Genes are placed on KEGG's reference pathway by orthology. The organism may not use every step.

Reactions:
  L-Methionine => S-Adenosyl-L-methionine. Orthophosphate + Diphosphate + S-Adenosyl-L-methionine <=> ATP + L-Methionine + H2O (R00177, EC 2.5.1.6). Catalysed by S-adenosylmethionine synthetase: THTE_2321.
  3-Dehydroshikimate => 3,5-Dehydroshikimate. 3-Dehydroshikimate + NADP+ <=> 3,5-Dehydroshikimate + NADPH + H+ (R12885, EC 1.1.1.25). Catalysed by 3-dehydroquinate dehydratase / shikimate dehydrogenase: THTE_4188.

The pathway described above: Biosynthesis of various plant secondary metabolites - Thermogutta terrifontis
KEGG pathway ttf00999
Class: Metabolism > Biosynthesis of other secondary metabolites
